MapMan bin: Vesicle trafficking > endocytic trafficking > ESCRT-mediated sorting > ESCRT-III complex > regulatory component PROS
Species: Panicum hallii
Database: MapMan bin assignment (PLAZA 5.0)
Identifier: 22.4.1.3.8
Parent bin: Vesicle trafficking > endocytic trafficking > ESCRT-mediated sorting > ESCRT-III complex

Genes assigned to this bin (1):
- Pahal.6G032500
